S-adenosyl-L-methionine biosynthesis in Clostridium butyricum E4 str. BoNT E BL5262

Class: Amino-acid biosynthesis. Proteins placed by automatic annotation (unreviewed entries).

Sub-pathway: S-adenosyl-L-methionine from L-methionine
Step 1 of 1: methionine adenosyltransferase (EC 2.5.1.6). Genes: metK (CLP_3701, C4IEB6)
  L-methionine + ATP + H2O = S-adenosyl-L-methionine + phosphate + diphosphate [RHEA:21080]
